# Cell wall organisation > Casparian strip formation > regulatory protein (MYB36)

Organism: Brassica oleracea
Source: MapMan bin assignment (PLAZA 5.0)

Genes assigned to this bin (3):
- BolC2t07529H
- BolC3t13932H
- BolC9t57802H

Identifier: 21.10.1
Parent bin: Cell wall organisation > Casparian strip formation
